EMBL GEMs Bernardetia litoralis DSM 6794: Fatty Acid Degradation
Organism: Bernardetia litoralis DSM 6794
3 reactions and 3 genes.
The model file names no subsystems; reactions are grouped by the subsystem or pathway that their identifiers have in BiGG, VMH, KEGG or MetaCyc, so a group may be only a fragment of its pathway.

- Crotonoyl-CoA + H+ + Nicotinamide adenine dinucleotide - reduced → Butanoyl-CoA + Nicotinamide adenine dinucleotide in the cytosol. Acyl-CoA dehydrogenase (butanoyl-CoA) (EC 1.3.99.2), encoded by WP_014797679.1 or WP_014798429.1.
- H+ + Trans-Hex-2-enoyl-CoA + Nicotinamide adenine dinucleotide - reduced → Hexanoyl-CoA (n-C6:0CoA) + Nicotinamide adenine dinucleotide in the cytosol. Acyl-CoA dehydrogenase (hexanoyl-CoA) (EC 1.3.1.44), encoded by WP_014797679.1.
- ATP + Coenzyme A + Tetradecanoate (n-C14:0) → AMP + Diphosphate + Tetradecanoyl-CoA (n-C14:0CoA) in the cytosol. Fatty acid  CoA ligase  tetradecanoate, encoded by WP_014798525.1.

Genes: WP_014797679.1, WP_014798429.1, WP_014798525.1